Prephenate biosynthesis in Pseudoalteromonas denitrificans DSM 6059

Class: Metabolic intermediate biosynthesis. Proteins placed by automatic annotation (unreviewed entries).

Sub-pathway: prephenate from chorismate
Step 1 of 1: chorismate mutase (EC 5.4.99.5); prephenate dehydratase (EC 4.2.1.51). Genes: SAMN02745724_02725 (A0A1I1MJW3)
  chorismate = prephenate [RHEA:13897]
  prephenate + H(+) = 3-phenylpyruvate + CO2 + H2O [RHEA:21648]

Not placed at a step:
Other members. Genes: SAMN02745724_02726 (A0A1I1MT22), SAMN02745724_05312 (A0A1I1UQS6)
